Pathway: Mycolic acid biosynthesis - Endozoicomonas montiporae
KEGG pathway emp00074
Organism: Endozoicomonas montiporae (Prokaryotes > Bacteria > other Gammaproteobacteria > Endozoicomonas)
The steps and any description are KEGG's general ones. This genome's genes are matched to them by orthology.
Class: Metabolism > Lipid metabolism

Mycolic acids are alpha-alkyl, beta-hydroxy long-chain fatty acids, which are essential components of the cell walls of mycobacteria and related bacteria such as Nocardia and Rhodococcus. The structures of mycolic acids are composed of a meromycolic chain and an alpha-branch. Functional groups and carbon chain lengths vary depending on the genus, species and strain levels of bacteria. Corynebacteria also synthesize mycolic acids, called corynomycolic acids, which are shorter and less modified than mycobacterial mycolic acids. In mycobacteria, the biosynthetic pathway starts with de novo synthesis and elongation of fatty acids by FAS I and FAS II, respectively. FAS II products undergo further elongation, desaturation and modification to produce meromycolic acids, while carboxylation of very-long-chain acyl-CoA further elongated by FAS I yields carboxyacyl-CoA (alpha-branch). Mycolic beta-ketoester formed by condensation of the activated meromycolic chain and the carboxylated acyl chain, upon reduction, leads to the mature mycolate, TMM (trehalose monomycolate). Mycolyltransferase (Ag85) then catalyzes the transfer of a mycolate from TMM to the cell wall arabinogalactan and to other TMMs to form mAGP and TDM (trehalose dimycolate), respectively.

## Reactions
Malonyl-CoA + Acyl-carrier protein => Malonyl-[acyl-carrier protein]. Malonyl-CoA + Acyl-carrier protein <=> CoA + Malonyl-[acyl-carrier protein] (R01626, EC 2.3.1.39). Catalysed by [acyl-carrier-protein] S-malonyltransferase: fabD (EZMO1_2981).
Apo-[acyl-carrier protein] => Acyl-carrier protein. CoA + Apo-[acyl-carrier protein] <=> Adenosine 3',5'-bisphosphate + Acyl-carrier protein (R01625, EC 2.7.8.7). Catalysed by holo-[acyl-carrier protein] synthase: acpS (EZMO1_2904).
